Organism: Mus musculus (translated from human by orthology)
Evidence: text mining, prediction, high-throughput screens or automatic expansion of pathway diagrams; not curated as such by hand

Text-mined or predicted regulation:
- Srf (Serum response factor) induces transcription of [this gene product] [GEREDB; PMID 12611894]
- Transcription factors without a cited paper, each regulates transcription of [this gene product]: Ar [RegNetwork, TRED, DoRothEA confidence D]; Ctcf, Egr1, Foxa1, Hnf4a, Tfap2c [PAZAR, DoRothEA confidence D]; Tp53 [IntAct, DoRothEA confidence D]

Target: Cpt1b
Identifier: Q924X2
Protein name: Carnitine O-palmitoyltransferase 1, muscle isoform